Pathway: Phagosome - Tarenaya hassleriana (spider flower)
KEGG pathway thj04145
Organism: Tarenaya hassleriana (spider flower) (Eukaryotes > Plants > Eudicots > Caper family)
Genes are placed on KEGG's reference pathway by orthology. The organism may not use every step.
Class: Cellular Processes > Transport and catabolism

Phagocytosis is the process of taking in relatively large particles by a cell, and is a central mechanism in the tissue remodeling, inflammation, and defense against infectious agents. A phagosome is formed when the specific receptors on the phagocyte surface recognize ligands on the particle surface. After formation, nascent phagosomes progressively acquire digestive characteristics. This maturation of phagosomes involves regulated interaction with the other membrane organelles, including recycling endosomes, late endosomes and lysosomes. The fusion of phagosomes and lysosomes releases toxic products that kill most bacteria and degrade them into fragments. However, some bacteria have strategies to escape the bactericidal mechanisms associated with phagocytosis and survive within host phagocytes.

Interactions and regulation (reference wiring, genes placed by orthology)
- Key: -> activation, -| inhibition, => induced expression, =| repressed expression, --- binding, -+- dissociation, ..> indirect effect, -/- lost interaction, ... state change.
- 104799072 [RAB5C]/104812901 [RAB5C]/104824232 [RAB5C] --- 104809607 [PIK3C3]/104823649 [PIK3C3]
- 104807724 [RAB7A] group (104807724 [RAB7A], 104810526 [RAB7A], 104810223 [RAB7A], 104800096 [RAB7A], 104816098 [RAB7A], 104824853 [RAB7A], 104817985 [RAB7A], 104819604 [RAB7A], 104821867 [RAB7A]) --- the complex of 104805766 [TUBA] group (104805766 [TUBA], 104807533 [TUBA], 104804190 [TUBA], 104807647 [TUBA], 104811075 [TUBA], 104824930 [TUBA], 104826499 [TUBA]) + 104798590 [TUBB] group (104798590 [TUBB], 104799411 [TUBB], 104800712 [TUBB], 104810737 [TUBB], 104807089 [TUBB], 104809488 [TUBB], 104800466 [TUBB], 104814346 [TUBB], 104812238 [TUBB], 104815799 [TUBB], 104826302 [TUBB], 104811413 [TUBB], 104811205 [TUBB], 104813787 [TUBB], 104814898 [TUBB], 104821546 [TUBB])
- 104805766 [TUBA] group --- 104798590 [TUBB] group

Genes
- 104816565: syntaxin-81 [K08492]
- 104811984: 25.3 kDa vesicle transport protein isoform X1 [K08517]
- 104826526: 25.3 kDa vesicle transport protein-like [K08517]
- 104815214: 25.3 kDa vesicle transport protein [K08517]
- 104799072: ras-related protein Rab5-like [K07889]
- 104812901: ras-related protein RABF2b-like [K07889]
- 104824232: ras-related protein RABF1 [K07889]
- 104809607: phosphatidylinositol 3-kinase VPS34 isoform X1 [K00914; EC 2.7.1.137]
- 104823649: phosphatidylinositol 3-kinase VPS34 [K00914; EC 2.7.1.137]
- 104808104: V-type proton ATPase catalytic subunit A-like [K02145; EC 7.1.2.2]
- 104813629: V-type proton ATPase catalytic subunit A [K02145; EC 7.1.2.2]
- 104812329: V-type proton ATPase catalytic subunit A [K02145; EC 7.1.2.2]
- 104807803: V-type proton ATPase subunit B2 [K02147]
- 104811439: V-type proton ATPase subunit B1 [K02147]
- 104824755: V-type proton ATPase subunit B2-like [K02147]
- 104809618: V-type proton ATPase subunit B2-like [K02147]
- 104805306: V-type proton ATPase subunit C-like [K02148]
- 104825653: V-type proton ATPase subunit C [K02148]
- 104823995: V-type proton ATPase subunit C-like isoform X1 [K02148]
- 104803084: V-type proton ATPase subunit D [K02149]
- 104824109: V-type proton ATPase subunit D-like [K02149]
- 104809349: V-type proton ATPase subunit E3 [K02150]
- 104806428: V-type proton ATPase subunit E1 [K02150]
- 104816156: V-type proton ATPase subunit E2 isoform X1 [K02150]
- 104814871: V-type proton ATPase subunit E1-like [K02150]
- 104817707: V-type proton ATPase subunit E3 isoform X1 [K02150]
- 104813033: V-type proton ATPase subunit E1-like [K02150]
- 104801254: V-type proton ATPase subunit F [K02151]
- 104825983: V-type proton ATPase subunit F [K02151]
- 104809880: V-type proton ATPase subunit G 1-like isoform X1 [K02152]
- 104802409: V-type proton ATPase subunit G1-like isoform X1 [K02152]
- 104827297: V-type proton ATPase subunit G 1-like [K02152]
- 104811776: V-type proton ATPase subunit G3 [K02152]
- 104813435: V-type proton ATPase subunit e1-like [K02153]
- 104817690: V-type proton ATPase subunit e1 [K02153]
- 104811636: V-type proton ATPase subunit e1-like [K02153]
- 104800617: V-type proton ATPase subunit a1 [K02154]
- 104807757: V-type proton ATPase subunit a2 [K02154]
- 104824805: V-type proton ATPase subunit a3-like [K02154]
- 104815755: V-type proton ATPase subunit a1 [K02154]
- 104805447: V-type proton ATPase subunit d2 [K02146]
- 104823931: V-type proton ATPase subunit d2-like [K02146]
- 104804387: V-type proton ATPase subunit H-like [K02144]
- 104819563: V-type proton ATPase subunit H [K02144]
- 104807773: V-type proton ATPase 16 kDa proteolipid subunit-like [K02155]
- 104804109: V-type proton ATPase 16 kDa proteolipid subunit [K02155]
- 104810191: V-type proton ATPase 16 kDa proteolipid subunit-like [K02155]
- 104801867: V-type proton ATPase 16 kDa proteolipid subunit [K02155]
- 104806903: V-type proton ATPase 16 kDa proteolipid subunit-like [K02155]
- 104804342: V-type proton ATPase 16 kDa proteolipid subunit [K02155]
- 104813793: V-type proton ATPase 16 kDa proteolipid subunit [K02155]
- 104813657: V-type proton ATPase 16 kDa proteolipid subunit-like [K02155]
- 104824789: V-type proton ATPase 16 kDa proteolipid subunit [K02155]
- 104803630: V-type proton ATPase subunit c''2 [K03661]
- 104803825: V-type proton ATPase subunit c''2-like [K03661]
- 104807724: ras-related protein RABG2 [K07897; EC 3.6.5.2]
- 104810526: ras-related protein RABG3c-like [K07897; EC 3.6.5.2]
- 104810223: ras-related protein RABG3f [K07897; EC 3.6.5.2]
- 104800096: ras-related protein Rab7 [K07897; EC 3.6.5.2]
- 104816098: ras-related protein RABG3a [K07897; EC 3.6.5.2]
- 104824853: ras-related protein RABG2-like isoform X1 [K07897; EC 3.6.5.2]
- 104817985: ras-related protein RABG3d [K07897; EC 3.6.5.2]
- 104819604: ras-related protein Rab7-like [K07897; EC 3.6.5.2]
- 104821867: ras-related protein Rab7 [K07897; EC 3.6.5.2]
- 104805766: tubulin alpha-6 chain-like [K07374]
- 104807533: tubulin alpha-3 chain [K07374]
- 104804190: tubulin alpha chain-like [K07374]
- 104807647: tubulin alpha chain isoform X1 [K07374]
- 104811075: tubulin alpha-3 chain-like isoform X1 [K07374]
- 104824930: tubulin alpha chain-like [K07374]
- 104826499: tubulin alpha-2 chain-like [K07374]
- 104798590: tubulin beta chain-like [K07375]
- 104799411: tubulin beta-2 chain-like [K07375]
- 104800712: tubulin beta-2 chain-like [K07375]
- 104810737: tubulin beta-2 chain [K07375]
- 104807089: LOW QUALITY PROTEIN: tubulin beta-8 chain [K07375]
- 104809488: tubulin beta-5 chain [K07375]
- 104800466: tubulin beta-5 chain-like [K07375]
- 104814346: tubulin beta chain [K07375]
- 104812238: tubulin beta chain-like isoform X1 [K07375]
- 104815799: tubulin beta-2 chain-like [K07375]
- 104826302: tubulin beta-2 chain-like [K07375]
- 104811413: tubulin beta-1 chain-like [K07375]
- 104811205: tubulin beta-4 chain [K07375]
- 104813787: tubulin beta-1 chain [K07375]
- 104814898: tubulin beta-2 chain-like [K07375]
- 104821546: tubulin beta-8 chain-like [K07375]
- 104810391: 1-phosphatidylinositol-3-phosphate 5-kinase FAB1B-like [K00921; EC 2.7.1.150]
- 104807025: putative 1-phosphatidylinositol-3-phosphate 5-kinase FAB1D [K00921; EC 2.7.1.150]
- 104823015: putative 1-phosphatidylinositol-3-phosphate 5-kinase FAB1C isoform X1 [K00921; EC 2.7.1.150]
- 104825128: putative 1-phosphatidylinositol-3-phosphate 5-kinase FAB1D [K00921; EC 2.7.1.150]
- 104816059: 1-phosphatidylinositol-3-phosphate 5-kinase FAB1B [K00921; EC 2.7.1.150]
- 104803512: preprotein translocase subunit SCY1, chloroplastic [K10956]
- 104820610: protein transport protein Sec61 subunit alpha-like [K10956]
- 104812313: protein transport protein Sec61 subunit alpha [K10956]
- 104814263: protein transport protein Sec61 subunit alpha-like [K10956]
- 104799494: uncharacterized protein LOC104799494 [K09481]
- 104802473: protein transport protein Sec61 subunit beta [K09481]
- 104817213: protein transport protein Sec61 subunit beta [K09481]
- 104798945: protein transport protein Sec61 subunit gamma-3 [K07342]
- 104811586: protein transport protein Sec61 subunit gamma [K07342]
- 104825019: protein transport protein Sec61 subunit gamma [K07342]
- 104818183: protein transport protein Sec61 subunit gamma-3 [K07342]
- 104801510: calreticulin-3 [K08057]
- 104816983: calreticulin-3 isoform X1 [K08057]
- 104820667: calreticulin-1 [K08057]
- 104816886: calreticulin [K08057]
- 104823722: calreticulin-1-like [K08057]
- 104801740: calnexin homolog 1-like [K08054]
- 104825044: calnexin homolog 1-like [K08054]
- 104811551: calnexin homolog 1-like [K08054]
- 104818289: calnexin homolog 1-like [K08054]
- 104806142: rac-like GTP-binding protein ARAC2 [K04392]
- 104807503: rac-like GTP-binding protein ARAC1 [K04392]
- 104809562: rac-like GTP-binding protein ARAC5 [K04392]
- 104802503: rac-like GTP-binding protein RAC1 isoform X1 [K04392]
- 104826530: rac-like GTP-binding protein ARAC11 isoform X1 [K04392]
- 104812873: rac-like GTP-binding protein ARAC2 [K04392]
- 104819743: rac-like GTP-binding protein ARAC11 [K04392]
- 104821461: rac-like GTP-binding protein ARAC10 [K04392]
- 104811426: rac-like GTP-binding protein ARAC5 [K04392]
- 104820050: rac-like GTP-binding protein ARAC7 [K04392]
- 104813784: rac-like GTP-binding protein ARAC5 [K04392]
- 104807368: rac-like GTP-binding protein ARAC3 [K04392]
- 104819172: rac-like GTP-binding protein ARAC11 [K04392]
- 104819645: rac-like GTP-binding protein ARAC3 [K04392]
- 104821338: rac-like GTP-binding protein RHO1 [K04392]
